MapMan bin: External stimuli response > pathogen > pattern-triggered immunity (PTI) network > bacterial elicitor response > FLS2-BAK1 flagellin receptor complex > flagellin receptor protein kinase component (FLS2)
Species: Hordeum vulgare
Database: MapMan bin assignment (PLAZA 5.0)
Identifier: 26.9.1.1.1.1
Parent bin: External stimuli response > pathogen > pattern-triggered immunity (PTI) network > bacterial elicitor response > FLS2-BAK1 flagellin receptor complex

Genes assigned to this bin (1):
- Horvu_MOREX_2H01G639000
